Organism: Tripterygium wilfordii
Source: MapMan bin assignment (PLAZA 5.0)

Genes assigned to this bin (2):
- TWI09G1061
- TWI73G0266

MapMan bin: Amino acid metabolism > biosynthesis > pyruvate family > pyruvate-derived amino acids > leucine > isopropylmalate isomerase heterodimer > large subunit
Identifier: 4.1.3.2.5.2.1
Parent bin: Amino acid metabolism > biosynthesis > pyruvate family > pyruvate-derived amino acids > leucine > isopropylmalate isomerase heterodimer
